KPNA6
Organism: Homo sapiens
Evidence: text mining, prediction, high-throughput screens or automatic expansion of pathway diagrams; not curated as such by hand
Identifier: O60684
Protein name: Importin subunit alpha-7

Text-mined or predicted regulation:
1. NFE2L2 (Nuclear factor erythroid 2-related factor 2) induces transcription of KPNA6 [ExTRI; PMID 21383067]
2. Transcription factors without a cited paper, each regulates transcription of KPNA6: ATF7 [ARACNe-GTEx, ReMap, DoRothEA confidence C]; CEBPA, CTCF, E2F1, ETS1, FOS, FOXA1, GATA3, RUNX1, SOX2, SPI1, STAT1 [PAZAR, DoRothEA confidence D]; CUX1, FOXJ2, ZEB2 [ReMap, DoRothEA confidence D]; ZNF384 [HOCOMOCO, ReMap, DoRothEA confidence C]